EMBL GEMs Legionella norrlandica LEGN: Murein Recycling
Organism: Legionella norrlandica LEGN
17 reactions and 13 genes.
The model file names no subsystems; reactions are grouped by the subsystem or pathway that their identifiers have in BiGG, VMH, KEGG or MetaCyc, so a group may be only a fragment of its pathway.

- D-Alanyl-D-alanine + H2O → 2 D-Alanine in the periplasm. D alanine D alanine dipeptidase (EC 3.4.13.22), no gene assigned.
- H2O + Two disacharide linked murein units, pentapeptide crosslinked tetrapeptide (A2pm->D-ala) (middle of chain) → Two linked disacharide pentapeptide and tetrapeptide murein units (uncrosslinked, middle of chain) in the periplasm. Murein D,D-endopeptidase (murein5px4p) (periplasm), encoded by WP_035886915.1.
- H2O + Three disacharide linked murein units (tetrapeptide crosslinked tetrapeptide (A2pm->D-ala) & tetrapeptide corsslinked tetrapeptide (A2pm->D-ala)) (middle of chain) → Three disacharide linked murein units (tetrapeptide crosslinked tetrapeptide (A2pm->D-ala), one uncrosslinked tetrapaptide) (middle of chain) in the periplasm. Murein D,D-endopeptidase (murein4px4px4p) (periplasm), encoded by WP_035886915.1.
- Three disacharide linked murein units (tetrapeptide crosslinked tetrapeptide (A2pm->D-ala), one uncrosslinked tetrapaptide) (middle of chain) → N-Acetyl-D-glucosamine(anhydrous)N-Acetylmuramyl-tetrapeptide + Two disacharide linked murein units, tetrapeptide corsslinked tetrapeptide (A2pm->D-ala) (middle of chain) in the periplasm. Murein lytic transglycosylase (murein4px4p4p) (periplasm), encoded by WP_035890023.1 or WP_035890454.1 or WP_035890692.1 or WP_035891131.1.
- N-Acetyl-D-glucosamine(anhydrous)N-Acetylmuramyl-tetrapeptide + H2O → L-alanine-D-glutamate-meso-2,6-diaminoheptanedioate-D-alanine + N-Acetyl-D-glucosamine(anhydrous)N-Acetylmuramic acid in the periplasm. N-Acetyl-D-glucosamine(anhydrous)N-Acetylmuramyl-tetrapeptide amidase (periplasm), encoded by WP_035889312.1.
- ATP [cytosol] + H2O [cytosol] + L-alanine-D-glutamate-meso-2,6-diaminoheptanedioate-D-alanine [periplasm] → L-alanine-D-glutamate-meso-2,6-diaminoheptanedioate-D-alanine [cytosol] + ADP [cytosol] + H+ [cytosol] + Phosphate [cytosol]. Tetrapeptide (LalaDgluMdapDala) transport via ABC system (periplasm), no gene assigned.
- L-alanine-D-glutamate-meso-2,6-diaminoheptanedioate-D-alanine + ATP + UDP-N-acetylmuramate → ADP + H+ + Phosphate + UDP-N-acetylmuramoyl-L-alanyl-D-gamma-glutamyl-meso-2,6-diaminopimelate-D-alanine in the cytosol. UDP-N-acetylmuramate:L-alanyl-gamma-D-glutamyl-meso-diaminopimelate-D-alanine ligase, encoded by WP_035887614.1.
- H2O + UDP-N-acetylmuramoyl-L-alanyl-D-gamma-glutamyl-meso-2,6-diaminopimelate-D-alanine → D-Alanine + UDP-N-acetylmuramoyl-L-alanyl-D-gamma-glutamyl-meso-2,6-diaminopimelate in the cytosol. UDP-N-acetylmuramoyl-L-alanyl-D-gamma-glutamyl-meso-2,6-diaminopimelate-D-alanine L,D-carboxypeptidase, no gene assigned.
- H2O + Two disacharide linked murein units, tetrapeptide corsslinked tetrapeptide (A2pm->D-ala) (middle of chain) → Two linked disacharide tetrapeptide murein units (uncrosslinked, middle of chain) in the periplasm. Murein D,D-endopeptidase (murein4px4p) (periplasm), encoded by WP_035886915.1.
- Two linked disacharide tetrapeptide murein units (uncrosslinked, middle of chain) → 2 N-Acetyl-D-glucosamine(anhydrous)N-Acetylmuramyl-tetrapeptide in the periplasm. Murein lytic transglycosylase (murein4p4p) (periplasm), encoded by WP_035890023.1 or WP_035890454.1 or WP_035890692.1 or WP_035891131.1.
- H2O + Two disacharide linked murein units, tripeptide crosslinked tripeptide (A2pm->A2pm) (middle of chain) → Two linked disacharide tripeptide murein units (uncrosslinked, middle of chain) in the periplasm. Murein L,D-endopeptidase (murein3px3p) (periplasm), encoded by WP_035888670.1 or WP_035890435.1 or WP_035890574.1 or WP_035890576.1 or WP_035890921.1 or WP_052117623.1.
- Two linked disacharide tripeptide murein units (uncrosslinked, middle of chain) → 2 N-Acetyl-D-glucosamine(anhydrous)N-Acetylmuramyl-tripeptide in the periplasm. Murein lytic transglycosylase (murein3p3p) (periplasm), encoded by WP_035890023.1 or WP_035890454.1 or WP_035890692.1 or WP_035891131.1.
- N-Acetyl-D-glucosamine(anhydrous)N-Acetylmuramyl-tripeptide + H2O → L-alanine-D-glutamate-meso-2,6-diaminoheptanedioate + N-Acetyl-D-glucosamine(anhydrous)N-Acetylmuramic acid in the periplasm. N-Acetyl-D-glucosamine(anhydrous)N-Acetylmuramyl-tripeptide amidase (periplasm), encoded by WP_035889312.1.
- ATP [cytosol] + H2O [cytosol] + L-alanine-D-glutamate-meso-2,6-diaminoheptanedioate [periplasm] → L-alanine-D-glutamate-meso-2,6-diaminoheptanedioate [cytosol] + ADP [cytosol] + H+ [cytosol] + Phosphate [cytosol]. Tripeptide (LalaDgluMdap) transport via ABC system (periplasm), no gene assigned.
- L-alanine-D-glutamate-meso-2,6-diaminoheptanedioate + ATP + UDP-N-acetylmuramate → ADP + H+ + Phosphate + UDP-N-acetylmuramoyl-L-alanyl-D-gamma-glutamyl-meso-2,6-diaminopimelate in the cytosol. UDP-N-acetylmuramate:L-alanyl-gamma-D-glutamyl-meso-diaminopimelate ligase, encoded by WP_035887614.1.
- H2O + Two disacharide linked murein units, pentapeptide corsslinked tripeptide (A2pm->A2pm) (middle of chain) → Two linked disacharide pentapeptide and tripeptide murein units (uncrosslinked, middle of chain) in the periplasm. Murein L,D-endopeptidase (murein5px3p) (periplasm), encoded by WP_035888670.1 or WP_035890435.1 or WP_035890574.1 or WP_035890576.1 or WP_035890921.1 or WP_052117623.1.
- Two linked disacharide tetrapeptide and tripeptide murein units (uncrosslinked, middle of chain) → N-Acetyl-D-glucosamine(anhydrous)N-Acetylmuramyl-tripeptide + N-Acetyl-D-glucosamine(anhydrous)N-Acetylmuramyl-tetrapeptide in the periplasm. Murein lytic transglycosylase (murein4p3p) (periplasm), encoded by WP_035890023.1 or WP_035890454.1 or WP_035890692.1 or WP_035891131.1.

Genes: WP_035889312.1, WP_035886915.1, WP_035888670.1, WP_035890435.1, WP_035890574.1, WP_035890576.1, WP_035890921.1, WP_052117623.1, WP_035890023.1, WP_035890454.1, WP_035890692.1, WP_035891131.1, WP_035887614.1